Organism: Litorilituus sediminis. Proteins placed by automatic annotation (unreviewed entries).

Sub-pathway: AMP from IMP
Step 1 of 2: adenylosuccinate synthase (EC 6.3.4.4). Genes: purA (EMK97_12875, A0A4P6P8E1)
  IMP + L-aspartate + GTP = N(6)-(1,2-dicarboxyethyl)-AMP + GDP + phosphate + 2 H(+) [RHEA:15753]
Step 2 of 2: adenylosuccinate lyase (EC 4.3.2.2). Genes: EMK97_00930 (A0A4P6P0H9)
  N(6)-(1,2-dicarboxyethyl)-AMP = fumarate + AMP [RHEA:16853]
  (2S)-2-[5-amino-1-(5-phospho-beta-D-ribosyl)imidazole-4-carboxamido]succinate = 5-amino-1-(5-phospho-beta-D-ribosyl)imidazole-4-carboxamide + fumarate [RHEA:23920]

Pathway: AMP biosynthesis via de novo pathway (purine metabolism) in Litorilituus sediminis.
